Biotin metabolism - Corynebacterium yudongzhengii
KEGG pathway cyz00780
Organism: Corynebacterium yudongzhengii (Prokaryotes > Bacteria > Actinomycetota > Corynebacterium)
Projected from a reference pathway through KEGG orthologs, so not all of it need apply to this organism.
Only part of this genome's gene assignments is listed here.
Class: Metabolism > Metabolism of cofactors and vitamins

[Reactions]
  3-Ketoglutaryl-[acp] methyl ester => 3-Hydroxyglutaryl-[acp] methyl ester. 3-Ketoglutaryl-[acp] methyl ester + NADPH + H+ <=> 3-Hydroxyglutaryl-[acp] methyl ester + NADP+ (R10116, EC 1.1.1.100). Catalysed by 3-oxoacyl-[acyl-carrier protein] reductase: C3B44_04055, C3B44_08365.
  3-Ketopimeloyl-[acp] methyl ester => 3-Hydroxypimeloyl-[acp] methyl ester. 3-Ketopimeloyl-[acp] methyl ester + NADPH + H+ <=> 3-Hydroxypimeloyl-[acp] methyl ester + NADP+ (R10120, EC 1.1.1.100). Catalysed by 3-oxoacyl-[acyl-carrier protein] reductase: C3B44_04055, C3B44_08365.
  8-Amino-7-oxononanoate => 7,8-Diaminononanoate. S-Adenosyl-L-methionine + 8-Amino-7-oxononanoate <=> S-Adenosyl-4-methylthio-2-oxobutanoate + 7,8-Diaminononanoate (R03231, EC 2.6.1.62). Catalysed by adenosylmethionine---8-amino-7-oxononanoate aminotransferase: C3B44_06190.

[Modules complete in this genome]
  Biotin biosynthesis, pimeloyl-ACP/CoA => biotin (M00123)
